# E2F1 targets

Organism: Arabidopsis thaliana
Source: PlantRegMap

Targets from ChIP-seq or literature (3):
ETG1, CDKB1;1, ATXR6

Transcription factor gene: AT5G22220
